Nitrogen metabolism in Paenibacillus ottowii
Subsystem of 2315729.3 (emmamglass/ProbioticsAndWomensHealth), a genome-scale metabolic model of Paenibacillus ottowii. It holds 6 reactions and 24 genes.
The model file names no subsystems; reactions are grouped by the subsystem or pathway that their identifiers have in BiGG, VMH, KEGG or MetaCyc, so a group may be only a fragment of its pathway.
Gene identifiers with a prefix, such as pta:HPL003_26865, appear to be sequence matches in KEGG and can belong to other species.

1. ATP:carbamate phosphotransferase, EC 2.7.2.2
   Carbamate + ATP <=> Carbamoylphosphate + ADP  (cytosol)
   Genes: pta:HPL003_26865 or haxi:HAALTHF_04080n or ppm:PPSC2_16485 or ppq:PPSQR21_033250 or ocn:CUC15_03490

2. reduced ferredoxin:dinitrogen oxidoreductase (ATP-hydrolysing), EC 1.18.6.1
   N2 + 8 Reducedferredoxin + 16 H2O + 16 ATP <=> 8 Oxidizedferredoxin + H2 + 16 ADP + 16 Phosphate + 2 NH3 + 6 H+  (cytosol)
   Genes: ccb:Clocel_2836 or rpe:RPE_3190 or chd:Calhy_2145 or dku:Desku_2200

3. Ferredoxin--Nitrite Reductase, EC 1.7.7.1
   7 H+ + Nitrite + 6 Reducedferredoxin <=> 2 H2O + NH3 + 6 Oxidizedferredoxin  (cytosol)
   Genes: fmr:Fuma_05799 or ppoy:RE92_14480

4. ethylnitronate:oxygen 2-oxidoreductase (nitrite-forming), EC 1.13.12.16
   Ethylnitronate + O2 + H+ + FMNH2 <=> H2O + FMN + Acetaldehyde + Nitrite  (cytosol)
   Genes: abut:Ami103574_14870 or ppm:PPSC2_12255 or amij:EQM06_11510 or bao:BAMF_2926

5. ammonium-hydroxide:NADP+ oxidoreductase, EC 1.7.1.4
   Nitrite + 3 NADH + 4 H+ => NH4OH + H2O + 3 NAD  (cytosol)
   Genes: ppq:PPSQR21_031480 or txy:Thexy_1692 or drt:Dret_1495 or ppm:PPSC2_03460 or ppoy:RE92_20985 or ppm:PPSC2_15750 or ppoy:RE92_08530

6. Hydroxylamine Reductase (Nadh), EC 1.7.1.10, 1.7.99.1
   Hydroxylamine + NADH + 2 H+ => H2O + NAD + NH3  (cytosol)
   Genes: mew:MSWAN_2151 or ppq:PPSQR21_010990